LPS core biosynthesis in Rhodovulum bhavnagarense

Class: Bacterial outer membrane biogenesis. Proteins placed by automatic annotation (unreviewed entries).

Member: lipid IVA 3-deoxy-D-manno-octulosonic acid transferase (EC 2.4.99.12). Genes: EV663_10477 (A0A4V2SWB3), EV663_101136 (A0A4V2SWK7)
  lipid IVA (E. coli) + CMP-3-deoxy-beta-D-manno-octulosonate = alpha-Kdo-(2->6)-lipid IVA (E. coli) + CMP + H(+) [RHEA:28066]
